3-dehydroquinate biosynthesis I

Organism: Zea mays Ms71
Source: MaizeGDB_E2P2_Ms71 E2P2 pathway table (computationally predicted pathway/genome database)

Reaction steps:
1. phosphoenolpyruvate + D-erythrose 4-phosphate + H2O => 3-deoxy-D-arabino-heptulosonate 7-phosphate + phosphate (EC 2.5.1.54; DAHPSYN-RXN)
   enzyme: 3-deoxy-7-phosphoheptulonate synthase, encoded by Zm00035ab019390, Zm00035ab033660, Zm00035ab054530, Zm00035ab112600, Zm00035ab169510, Zm00035ab200180, Zm00035ab205460, Zm00035ab225100, Zm00035ab225110, Zm00035ab322070, Zm00035ab322080, Zm00035ab341010, Zm00035ab372910
2. 3-deoxy-D-arabino-heptulosonate 7-phosphate => 3-dehydroquinate + phosphate (EC 4.2.3.4; 3-DEHYDROQUINATE-SYNTHASE-RXN)
   enzyme: 3-dehydroquinate synthase, encoded by Zm00035ab106490, Zm00035ab345130

Genes (15): Zm00035ab019390, Zm00035ab033660, Zm00035ab054530, Zm00035ab112600, Zm00035ab169510, Zm00035ab200180, Zm00035ab205460, Zm00035ab225100, Zm00035ab225110, Zm00035ab322070, Zm00035ab322080, Zm00035ab341010, Zm00035ab372910, Zm00035ab106490, Zm00035ab345130

Identifier: PWY-6164
Pathway class: 3-Dehydroquinate Biosynthesis
Linked pathways: D-erythrose 4-phosphate -> pentose phosphate pathway (non-oxidative branch); 3-dehydroquinate -> chorismate biosynthesis from 3-dehydroquinate; phosphoenolpyruvate -> Glycolysis
Evidence in the reference record: experimental

Summary (from the reference record of this pathway):
Chorismate is an intermediate in the synthesis of three amino acids: L-phenylalanine, L-tyrosine and L-tryptophan. In addition it is a precursor of folic acid, ubiquinone, menaquinone, and enterochelin [PMID 4200844]. Chorismate is synthesized from 3-dehydroquinate, which can be synthesized in different pathways in different organisms. In this pathway, which describes 3-dehydroquinate biosynthesis in bacteria, it is synthesized from the common central metabolism intermediate D-erythrose 4-phosphate in two steps. The pathway describes the first part of the shikimate pathway (see chorismate biosynthesis I), and is found in prokaryotes (mostly bacteria) and several eukaryotes, including ascomycete fungi, apicomplexans, plants and algae [PMID 16963634]. In Escherichia coli, the first reaction in the pathway is catalyzed by three separate enzymes, each of which is subject to feedback inhibition by one of the three amino acids that are synthesized from chorismate - L-phenylalanine, L-tyrosine and L-tryptophan. The enzyme subject to regulation by tryptophan (encoded by aroH) cannot be inhibited more than 60 percent, ensuring that sufficient enzymatic activity is present to permit synthesis of the other four metabolites synthesized from chorismate even in the presence of all three amino acids.
